# Ribosome biogenesis in eukaryotes - Microcebus murinus (gray mouse lemur)
KEGG pathway mmur03008
Organism: Microcebus murinus (gray mouse lemur) (Eukaryotes > Animals > Mammals > Primates)
Genes are placed on KEGG's reference pathway by orthology. The organism may not use every step.
Class: Genetic Information Processing > Translation

[Genes]
POP1 (105869876): ribonucleases P/MRP protein subunit POP1 isoform X1 [K01164; EC 3.1.26.5]
CSNK2A2 (105859799): casein kinase II subunit alpha' [K03097; EC 2.7.11.1]
CSNK2A1 (105865954): casein kinase II subunit alpha [K03097; EC 2.7.11.1]
CSNK2B (105858130): casein kinase II subunit beta isoform X1 [K03115]
EIF6 (105865870): translation initiation factor 6 [K03264]
POP5 (105866897): ribonuclease P/MRP protein subunit POP5 [K03537; EC 3.1.26.5]
POP4 (105877009): ribonuclease P protein subunit p29 [K03538; EC 3.1.26.5]
RPP30 (105871930): ribonuclease P protein subunit p30 isoform X1 [K03539; EC 3.1.26.5]
DROSHA (105856608): ribonuclease III [K03685; EC 3.1.26.3]
GTPBP4 (105877835): nucleolar GTP-binding protein [K06943]
RIOK1 (105865187): RIO kinase 1 [K07178; EC 2.7.11.1]
RIOK2 (105876083): RIO kinase 2 [K07179; EC 2.7.11.1]
NMD3 (105881202): 60S ribosomal export protein NMD3 [K07562]
RAN (105872759): GTP-binding nuclear protein Ran [K07936]
RCL1 (105856267): RNA 3'-terminal phosphate cyclase-like protein [K11108]
GAR1 (105872310): H/ACA ribonucleoprotein complex subunit 1 [K11128]
NHP2 (105883867): H/ACA ribonucleoprotein complex subunit 2 [K11129]
NOP10 (105859230): H/ACA ribonucleoprotein complex subunit 3 [K11130]
DKC1 (105858871): H/ACA ribonucleoprotein complex subunit 4 [K11131; EC 5.4.99.-]
105864333: H/ACA ribonucleoprotein complex subunit 4 [K11131; EC 5.4.99.-]
105859071: RNA-binding protein NOB1 [K11883]
XRN1 (105870057): 5'-3' exoribonuclease 1 [K12618; EC 3.1.13.-]
XRN2 (105857114): 5'-3' exoribonuclease 2 [K12619; EC 3.1.13.-]
SNU13 (105858514): U4/U6 small nuclear ribonucleoprotein SNU13 [K12845]
REXO2 (105862042): oligoribonuclease [K13288; EC 3.1.-.-]
105872974: nuclear RNA export factor 2 isoform X1 [K14284]
NXT1 (105857098): NTF2-related export protein 1/2 [K14285]
NXT2 (105863360): NTF2-related export protein 1/2 [K14285]
105878779: NTF2-related export protein 1/2 [K14285]
XPO1 (105871491): exportin-1 [K14290]
NAT10 (105857489): N-acetyltransferase 10 [K14521; EC 2.3.1.-]
RPP38 (105856346): ribonuclease P protein subunit p38 [K14523; EC 3.1.26.5]
RPP25 (105854854): ribonuclease P protein subunit p25 [K14525; EC 3.1.26.5]
RPP25L (105874346): ribonuclease P protein subunit p25-like protein [K14525; EC 3.1.26.5]
POP7 (105868499): ribonuclease P protein subunit p20 [K14527; EC 3.1.26.5]
RPP40 (105873459): ribonuclease P protein subunit p40 isoform X1 [K14530; EC 3.1.26.5]
EFL1 (105864080): ribosome assembly protein 1 [K14536; EC 3.6.5.-]
GNL2 (105879571): nuclear GTP-binding protein [K14537]
GNL3L (105861910): nuclear GTP-binding protein [K14538]
105871556: nuclear GTP-binding protein [K14538]
GNL3 (105875103): nuclear GTP-binding protein [K14538]
LSG1 (105879786): large subunit GTPase 1 [K14539; EC 3.6.1.-]
NOL6 (105874359): U3 small nucleolar RNA-associated protein 22 [K14544]
RRP7A (105858573): ribosomal RNA-processing protein 7 [K14545]
WDR43 (105884439): U3 small nucleolar RNA-associated protein 5 [K14546]
UTP4 (105858955): U3 small nucleolar RNA-associated protein 4 [K14548]
UTP15 (105881693): U3 small nucleolar RNA-associated protein 15 [K14549]
HEATR1 (105856497): U3 small nucleolar RNA-associated protein 10 [K14550]
WDR75 (105877884): NET1-associated nuclear protein 1 (U3 small nucleolar RNA-associated protein 17) [K14552]
UTP18 (105885077): U3 small nucleolar RNA-associated protein 18 [K14553]
WDR36 (105865743): U3 small nucleolar RNA-associated protein 21 [K14554]
TBL3 (105859589): U3 small nucleolar RNA-associated protein 13 [K14555]
WDR3 (105869780): U3 small nucleolar RNA-associated protein 12 [K14556]
UTP6 (105856800): U3 small nucleolar RNA-associated protein 6 [K14557]
PWP2 (105879099): periodic tryptophan protein 2 [K14558]
MPHOSPH10 (105871302): U3 small nucleolar ribonucleoprotein protein MPP10 [K14559]
IMP3 (109729214): U3 small nucleolar ribonucleoprotein protein IMP3 [K14560]
IMP4 (105869336): U3 small nucleolar ribonucleoprotein protein IMP4 [K14561]
TCOF1 (105885752): Treacher Collins syndrome protein [K14562]
FBL (105876783): rRNA 2'-O-methyltransferase fibrillarin [K14563; EC 2.1.1.-]
FBLL1 (105880138): rRNA 2'-O-methyltransferase fibrillarin [K14563; EC 2.1.1.-]
NOP56 (105865994): nucleolar protein 56 [K14564]
NOP58 (105856945): nucleolar protein 58 [K14565]
FCF1 (105858750): U3 small nucleolar RNA-associated protein 24 [K14566]
UTP14A (105863403): U3 small nucleolar RNA-associated protein 14 [K14567]
105865286: U3 small nucleolar RNA-associated protein 14 [K14567]
EMG1 (105868988): rRNA small subunit pseudouridine methyltransferase Nep1 [K14568; EC 2.1.1.260]
BMS1 (105879010): ribosome biogenesis protein BMS1 [K14569]
REXO1 (105860733): RNA exonuclease 1 homolog [K14570; EC 3.1.-.-]
105879420: RNA exonuclease 1 homolog [K14570; EC 3.1.-.-]
REXO5 (105885315): putative RNA exonuclease NEF-sp isoform X1 [K14570; EC 3.1.-.-]
NVL (105863811): ribosome biogenesis ATPase [K14571]
MDN1 (105863608): midasin [K14572]
RBM28 (105884797): nucleolar protein 4 [K14573]
SBDS (105870998): ribosome maturation protein SDO1 [K14574]
AFG2A (105882093): ATPase family gene 2 protein homolog A [K14575]
AK6 (105881444): adenylate kinase isoenzyme 6 isoform X1 [K18532; EC 2.7.4.3]
